L-threonine biosynthesis in Marinobacter nanhaiticus D15-8W

Class: Amino-acid biosynthesis. Proteins placed by automatic annotation (unreviewed entries).

Sub-pathway: L-threonine from L-aspartate
Step 1 of 5: aspartate kinase (EC 2.7.2.4). Genes: J057_23615 (N6VW37)
  L-aspartate + ATP = 4-phospho-L-aspartate + ADP [RHEA:23776]
Step 2 of 5: aspartate-semialdehyde dehydrogenase (EC 1.2.1.11). Genes: asd (J057_22555, N6WZP3)
  L-aspartate 4-semialdehyde + phosphate + NADP(+) = 4-phospho-L-aspartate + NADPH + H(+) [RHEA:24284]
Step 3 of 5: homoserine dehydrogenase (EC 1.1.1.3). Genes: J057_03290 (N6X6H6)
  L-homoserine + NAD(+) = L-aspartate 4-semialdehyde + NADH + H(+) [RHEA:15757]
Step 5 of 5: threonine synthase (EC 4.2.3.1). Genes: J057_03285 (N6WZU1)
  O-phospho-L-homoserine + H2O = L-threonine + phosphate [RHEA:10840]
